Pathway: Phenylalanine, tyrosine and tryptophan biosynthesis - Mycobacterium lacus
KEGG pathway mlj00400
Organism: Mycobacterium lacus (Prokaryotes > Bacteria > Actinomycetota > Mycobacterium)
Genes are placed on KEGG's reference pathway by orthology. The organism may not use every step.
Only part of this genome's gene assignments is listed here.
Class: Metabolism > Amino acid metabolism

Shikimate pathway, phosphoenolpyruvate + erythrose-4P => chorismate (module M00022, partly present)
1. Phosphoenolpyruvate + D-Erythrose 4-phosphate => 2-Dehydro-3-deoxy-D-arabino-heptonate 7-phosphate. Phosphoenolpyruvate + D-Erythrose 4-phosphate + H2O <=> 2-Dehydro-3-deoxy-D-arabino-heptonate 7-phosphate + Orthophosphate (R01826, EC 2.5.1.54). Catalysed by 3-deoxy-7-phosphoheptulonate synthase: aroG (MLAC_21840).
2. 2-Dehydro-3-deoxy-D-arabino-heptonate 7-phosphate => 3-Dehydroquinate. 2-Dehydro-3-deoxy-D-arabino-heptonate 7-phosphate <=> 3-Dehydroquinate + Orthophosphate (R03083, EC 4.2.3.4). Catalysed by 3-dehydroquinate synthase: aroB_2 (MLAC_12070).
3. 3-Dehydroquinate <=> 3-Dehydroshikimate. 3-Dehydroquinate <=> 3-Dehydroshikimate + H2O (R03084, EC 4.2.1.10). Catalysed by 3-dehydroquinate dehydratase II: aroQ (MLAC_12080).
4. 3-Dehydroshikimate <=> Shikimate. Reaction R02413.
5. Shikimate => Shikimate 3-phosphate. ATP + Shikimate <=> ADP + Shikimate 3-phosphate (R02412, EC 2.7.1.71). Catalysed by shikimate kinase: aroK_1 (MLAC_12060).
6. Shikimate 3-phosphate <=> 5-O-(1-Carboxyvinyl)-3-phosphoshikimate. Phosphoenolpyruvate + Shikimate 3-phosphate <=> Orthophosphate + 5-O-(1-Carboxyvinyl)-3-phosphoshikimate (R03460, EC 2.5.1.19). Catalysed by 3-phosphoshikimate 1-carboxyvinyltransferase: aroA (MLAC_04810).
7. 5-O-(1-Carboxyvinyl)-3-phosphoshikimate => Chorismate. 5-O-(1-Carboxyvinyl)-3-phosphoshikimate <=> Chorismate + Orthophosphate (R01714, EC 4.2.3.5). Catalysed by chorismate synthase: aroC (MLAC_12050).

Tryptophan biosynthesis, chorismate => tryptophan (module M00023, partly present)
1. Chorismate => Anthranilate. Chorismate + Ammonia <=> Anthranilate + Pyruvate + H2O (R00985, EC 4.1.3.27). Catalysed by anthranilate synthase component I: trpE (MLAC_14780). Alternatively: Chorismate + L-Glutamine <=> Anthranilate + Pyruvate + L-Glutamate (R00986, EC 4.1.3.27). Catalysed by anthranilate synthase component I: trpE.
2. Anthranilate <=> N-(5-Phospho-D-ribosyl)anthranilate. Reaction R01073.
3. N-(5-Phospho-D-ribosyl)anthranilate <=> 1-(2-Carboxyphenylamino)-1-deoxy-D-ribulose 5-phosphate (R03509, EC 5.3.1.24). Catalysed by phosphoribosyl isomerase A: priA_2 (MLAC_14700).
4. 1-(2-Carboxyphenylamino)-1-deoxy-D-ribulose 5-phosphate <=> Indoleglycerol phosphate. 1-(2-Carboxyphenylamino)-1-deoxy-D-ribulose 5-phosphate <=> Indoleglycerol phosphate + CO2 + H2O (R03508, EC 4.1.1.48). Catalysed by indole-3-glycerol phosphate synthase: trpC (MLAC_14800).
5. Indoleglycerol phosphate <=> L-Tryptophan. L-Serine + Indoleglycerol phosphate <=> L-Tryptophan + D-Glyceraldehyde 3-phosphate + H2O (R02722, EC 4.2.1.20). Catalysed by tryptophan synthase alpha chain: trpA (MLAC_14820); tryptophan synthase beta chain: trpB (MLAC_14810).

Phenylalanine biosynthesis, chorismate => phenylpyruvate => phenylalanine (module M00024, partly present)
1. Chorismate <=> Prephenate (R01715, EC 5.4.99.5). Catalysed by chorismate mutase: MLAC_32100.
2. Prephenate => Phenylpyruvate. Prephenate <=> Phenylpyruvate + H2O + CO2 (R01373, EC 4.2.1.51). Catalysed by prephenate dehydratase: pheA (MLAC_43920).
3. Phenylpyruvate <=> L-Phenylalanine. L-Phenylalanine + 2-Oxoglutarate <=> Phenylpyruvate + L-Glutamate (R00694, EC 2.6.1.9). Catalysed by histidinol-phosphate aminotransferase: hisC (MLAC_14670), MLAC_22450, MLAC_34150, pat (MLAC_44600).

Tyrosine biosynthesis, chorismate => HPP => tyrosine (module M00025, partly present)
1. Chorismate <=> Prephenate. Reaction R01715 (MLAC_32100), as in step 1 of module M00024.
2. Prephenate <=> 3-(4-Hydroxyphenyl)pyruvate. Prephenate + NAD+ <=> 3-(4-Hydroxyphenyl)pyruvate + CO2 + NADH + H+ (R01728, EC 1.3.1.12). Catalysed by prephenate dehydrogenase: tyrA (MLAC_44870).
3. 3-(4-Hydroxyphenyl)pyruvate <=> L-Tyrosine. L-Tyrosine + 2-Oxoglutarate <=> 3-(4-Hydroxyphenyl)pyruvate + L-Glutamate (R00734, EC 2.6.1.9). Catalysed by histidinol-phosphate aminotransferase: hisC, MLAC_22450, MLAC_34150, pat.

Further reactions
* L-Arogenate => L-Phenylalanine. L-Arogenate <=> L-Phenylalanine + H2O + CO2 (R00691, EC 4.2.1.51). Catalysed by prephenate dehydratase: pheA.
* Indoleglycerol phosphate <=> Indole. Indoleglycerol phosphate <=> Indole + D-Glyceraldehyde 3-phosphate (R02340, EC 4.2.1.20). Catalysed by tryptophan synthase alpha chain: trpA; tryptophan synthase beta chain: trpB.
* Indole => L-Tryptophan. L-Serine + Indole <=> L-Tryptophan + H2O (R00674, EC 4.2.1.20). Catalysed by tryptophan synthase alpha chain: trpA; tryptophan synthase beta chain: trpB.
